A KEGG organism pathway
Organism: Roseobacter denitrificans (Prokaryotes > Bacteria > Alphaproteobacteria > Roseobacter)
Projected from a reference pathway through KEGG orthologs, so not all of it need apply to this organism.

Interactions and regulation (reference wiring, genes placed by orthology)
- Key: -> activation, -| inhibition, => induced expression, =| repressed expression, --- binding, -+- dissociation, ..> indirect effect, -/- lost interaction, ... state change.
- nagZ -| RD1_4115 [blaI] (indirect effect)
- RD1_0047 [ompU] -> beta-Lactam antibiotics
- beta-Lactam antibiotics -| mrcA; pbpA; RD1_3366 [ftsI]; the complex of acrF + acrE/RD1_3422 [acrA] + RD1_1742 [tolC]

Genes
- RD1_0047: outer membrane porin, putative [K08720]
- nagZ (RD1_3163): beta-hexosaminidase, putative [K01207; EC 3.2.1.52]
- RD1_4115: transcriptional regulator, putative [K02171]
- acrE (RD1_2534): RND efflux transporter, MFP subunit [K03585]
- RD1_3422: efflux transporter, RND family, MFP subunit, putative [K03585]
- acrF (RD1_2533): RND multidrug efflux transporter protein [K18138]
- RD1_1742: type I secretion outer membrane protein, TolC family, putative [K12340]
- mrcA (RD1_2820): penicillin-binding protein 1A [K05366; EC 2.4.99.28, 3.4.16.4]
- pbpA (RD1_1206): penicillin-binding protein 2 [K05515; EC 3.4.16.4]
- RD1_3366: penicillin-binding protein, putative [K03587; EC 3.4.16.4]

Name of this pathway: beta-Lactam resistance - Roseobacter denitrificans
KEGG pathway rde01501
Class: Human Diseases > Drug resistance: antimicrobial
